AGORA2 Paeniclostridium sordellii SSCC18392: Aminosugar metabolism
Organism: Paeniclostridium sordellii SSCC18392
15 reactions and 19 genes.
Reactions are grouped by the subsystem they have in other AGORA2 strains.

- N-Acetyl-D-glucosamine 1-phosphate + H+ + UTP -> Diphosphate + UDP-N-acetyl-alpha-D-glucosamine(2-) in the cytoplasm. UDP-N-Acetylglucosamine Diphosphorylase (EC 2.7.7.23), encoded by Paeniclostridium_sordellii_SSCC18392__.RAST.CDS.3264 and Paeniclostridium_sordellii_SSCC18392__.RAST.CDS.3264.
- UDP-N-acetyl-alpha-D-glucosamine(2-) <-> UDP-N-acetyl-D-mannosamine in the cytoplasm. UDP-N-acetylglucosamine 2-epimerase (EC 5.1.3.14), encoded by Paeniclostridium_sordellii_SSCC18392__.RAST.CDS.2351 or Paeniclostridium_sordellii_SSCC18392__.RAST.CDS.2360 or Paeniclostridium_sordellii_SSCC18392__.RAST.CDS.2615.
- UDP-N-acetyl-D-mannosamine + Undecaprenyl diphospho N-acetyl-glucosamine <-> N-Acetyl-beta-D-mannosaminyl-1,4-N-acetyl-D- glucosaminyldiphosphoundecaprenol + H+ + UDP in the cytoplasm. beta-1,4-N-acetylmannosaminyltransferase (EC 2.4.1.187), encoded by Paeniclostridium_sordellii_SSCC18392__.RAST.CDS.2616.
- H2O + 2 NAD+ + UDP-N-acetyl-D-mannosamine -> 3 H+ + 2 NADH + UDP-N-acetyl-D-mannosaminouronate in the cytoplasm. UDP-N-acetyl-D-mannosamine oxidoreductase (EC 1.1.1.336), encoded by Paeniclostridium_sordellii_SSCC18392__.RAST.CDS.622.
- H2O + UDP-N-acetyl-alpha-D-glucosamine(2-) <-> N-acetyl-D-mannosamine + H+ + UDP in the cytoplasm. UDP-N-acetyl-D-glucosamine 2-epimerase (Hydrolysis) (EC 3.2.1.183, 5.1.3.14, 5.1.3.7), encoded by Paeniclostridium_sordellii_SSCC18392__.RAST.CDS.2351 or Paeniclostridium_sordellii_SSCC18392__.RAST.CDS.2615 or Paeniclostridium_sordellii_SSCC18392__.RAST.CDS.2360.
- N-acetyl-D-mannosamine + H2O + Phosphoenolpyruvate -> N-acetylneuraminate + phosphate in the cytoplasm. N-acetylneuraminate synthase (EC 2.5.1.56, 4.1.3.19), encoded by Paeniclostridium_sordellii_SSCC18392__.RAST.CDS.2352.
- N-acetylneuraminate -> N-acetyl-D-mannosamine + Pyruvate in the cytoplasm. N-Acetylneuraminate lyase (EC 4.1.3.3), encoded by Paeniclostridium_sordellii_SSCC18392__.RAST.CDS.2665.
- N-acetyl-D-mannosamine + ATP -> N-acetyl-D-mannosamine 6-phosphate(2-) + ADP + H+ in the cytoplasm. N-Acetyl-D-Mannosamine Kinase (EC 2.7.1.60), encoded by Paeniclostridium_sordellii_SSCC18392__.RAST.CDS.3138 or Paeniclostridium_sordellii_SSCC18392__.RAST.CDS.3149 or Paeniclostridium_sordellii_SSCC18392__.RAST.CDS.2662.
- N-acetyl-D-mannosamine 6-phosphate(2-) <-> N-acetyl-D-glucosamine 6-phosphate(2-) in the cytoplasm. N-acetylmannosamine 6-phosphate epimerase (EC 5.1.3.9), encoded by Paeniclostridium_sordellii_SSCC18392__.RAST.CDS.2666.
- N-acetyl-D-glucosamine 6-phosphate(2-) + H2O -> Acetate + D-Glucosamine 6-phosphate in the cytoplasm. N-Acetylglucosamine-6-Phosphate Deacetylase (EC 3.5.1.25), encoded by Paeniclostridium_sordellii_SSCC18392__.RAST.CDS.3335.
- D-Glucosamine 6-phosphate + H2O -> D-Fructose 6-phosphate + Ammonium in the cytoplasm. Glucosamine-6-Phosphate Deaminase (EC 3.5.99.6), encoded by Paeniclostridium_sordellii_SSCC18392__.RAST.CDS.3334.
- D-Fructose 6-phosphate + L-glutamine -> D-Glucosamine 6-phosphate + L-glutamate in the cytoplasm. Glutamine-Fructose-6-Phosphate Transaminase (EC 2.6.1.16), encoded by Paeniclostridium_sordellii_SSCC18392__.RAST.CDS.3226.
- N-acetylneuraminate + CTP -> CMP-N-acetyl-beta-neuraminate(2-) + Diphosphate in the cytoplasm. CMP Sialic Acid Synthase (EC 2.7.7.43), encoded by Paeniclostridium_sordellii_SSCC18392__.RAST.CDS.2354.
- UDP-N-acetyl-alpha-D-glucosamine(2-) <-> UDP-N-acetyl-D-galactosamine(2-) in the cytoplasm. UDP-N-Acetylglucosamine 4-Epimerase (EC 5.1.3.7), encoded by Paeniclostridium_sordellii_SSCC18392__.RAST.CDS.2632.
- Phosphoenolpyruvate + UDP-N-acetyl-alpha-D-glucosamine(2-) <-> phosphate + UDP-N-acetyl-3-O-(1-carboxyvinyl)-D-glucosamine in the cytoplasm. UDP-N-acetylglucosamine 1-carboxyvinyltransferase (EC 2.5.1.7), encoded by Paeniclostridium_sordellii_SSCC18392__.RAST.CDS.3224 or Paeniclostridium_sordellii_SSCC18392__.RAST.CDS.2562.